Glycogen biosynthesis in Muricomes intestini

Class: Glycan biosynthesis. Proteins placed by automatic annotation (unreviewed entries).

Member: glucose-1-phosphate adenylyltransferase (EC 2.7.7.27). Genes: glgC (EDD59_104118, A0A4R3KDG7)
  alpha-D-glucose 1-phosphate + ATP + H(+) = ADP-alpha-D-glucose + diphosphate [RHEA:12120]
Member: starch synthase (EC 2.4.1.21). Genes: glgA (EDD59_10972, A0A4R3K897)
  [(1->4)-alpha-D-glucosyl](n) + ADP-alpha-D-glucose = [(1->4)-alpha-D-glucosyl](n+1) + ADP + H(+) [RHEA:18189]
Other members. Genes: glgB (EDD59_11651, A0A4R3K473)
